MapMan bin: Carbohydrate metabolism > ribose metabolism > ribokinase
Species: Arabidopsis thaliana
Database: MapMan bin assignment (PLAZA 5.0)
Identifier: 3.8.1
Parent bin: Carbohydrate metabolism > ribose metabolism

Genes assigned to this bin (1):
- AT1G17160 (pfkB-like carbohydrate kinase family protein)
